Pathway: Glycerophospholipid metabolism - Halogeometricum borinquense
KEGG pathway hbo00564
Organism: Halogeometricum borinquense (Prokaryotes > Archaea > Methanobacteriota > Halogeometricum)
The steps and any description are KEGG's general ones. This genome's genes are matched to them by orthology.
Class: Metabolism > Lipid metabolism

Reactions
* Phosphatidylserine => Phosphatidylethanolamine. Phosphatidylserine <=> Phosphatidylethanolamine + CO2 (R02055, EC 4.1.1.65). Catalysed by phosphatidylserine decarboxylase: Hbor_00020.
* sn-Glycero-3-phosphocholine => sn-Glycerol 3-phosphate + Choline. sn-Glycero-3-phosphocholine + H2O <=> Choline + sn-Glycerol 3-phosphate (R01030, EC 3.1.4.46). Catalysed by glycerophosphoryl diester phosphodiesterase: Hbor_20640.
* Glycerone phosphate => sn-Glycerol 1-phosphate. sn-Glycerol 1-phosphate + NAD+ <=> Glycerone phosphate + NADH + H+ (R05679, EC 1.1.1.261). Catalysed by glycerol-1-phosphate dehydrogenase [NAD(P)+]: Hbor_23950.
* sn-Glycerol 1-phosphate => 3-(O-Geranylgeranyl)-sn-glycerol 1-phosphate. Geranylgeranyl diphosphate + sn-Glycerol 1-phosphate <=> Diphosphate + 3-(O-Geranylgeranyl)-sn-glycerol 1-phosphate (R04158, EC 2.5.1.41). Catalysed by phosphoglycerol geranylgeranyltransferase: Hbor_22430, Hbor_25380.
* 3-(O-Geranylgeranyl)-sn-glycerol 1-phosphate => 2,3-Bis-(O-geranylgeranyl)-sn-glycerol 1-phosphate. Geranylgeranyl diphosphate + 3-(O-Geranylgeranyl)-sn-glycerol 1-phosphate <=> Diphosphate + 2,3-Bis-(O-geranylgeranyl)-sn-glycerol 1-phosphate (R04520, EC 2.5.1.42). Catalysed by geranylgeranylglycerol-phosphate geranylgeranyltransferase: Hbor_18050.
* 2,3-Bis-(O-geranylgeranyl)-sn-glycerol 1-phosphate => CDP-2,3-bis-(O-geranylgeranyl)-sn-glycerol. CTP + 2,3-Bis-(O-geranylgeranyl)-sn-glycerol 1-phosphate <=> Diphosphate + CDP-2,3-bis-(O-geranylgeranyl)-sn-glycerol (R08966, EC 2.7.7.67). Catalysed by CDP-2,3-bis-(O-geranylgeranyl)-sn-glycerol synthase: Hbor_28390.
* CDP-2,3-bis-(O-geranylgeranyl)-sn-glycerol => 2,3-Bis-(O-geranylgeranyl)-sn-glycero-1-phospho-L-serine. CDP-2,3-bis-(O-geranylgeranyl)-sn-glycerol + L-Serine <=> CMP + 2,3-Bis-(O-geranylgeranyl)-sn-glycero-1-phospho-L-serine (R10255, EC 2.7.8.38). Catalysed by archaetidylserine synthase: Hbor_20980.
* Glycerone phosphate => sn-Glycerol 1-phosphate. sn-Glycerol 1-phosphate + NADP+ <=> Glycerone phosphate + NADPH + H+ (R05680, EC 1.1.1.261). Catalysed by glycerol-1-phosphate dehydrogenase [NAD(P)+]: Hbor_23950.
* sn-Glycerol 3-phosphate <=> Glycerone phosphate. sn-Glycerol 3-phosphate + FAD <=> Glycerone phosphate + FADH2 (R00848, EC 1.1.5.3). Catalysed by glycerol-3-phosphate dehydrogenase: Hbor_16840, Hbor_16910; glycerol-3-phosphate dehydrogenase subunit B: Hbor_16900; glycerol-3-phosphate dehydrogenase subunit C: Hbor_16890.
* sn-Glycero-3-phosphoethanolamine => Ethanolamine + sn-Glycerol 3-phosphate. sn-Glycero-3-phosphoethanolamine + H2O <=> Ethanolamine + sn-Glycerol 3-phosphate (R01470, EC 3.1.4.46). Catalysed by glycerophosphoryl diester phosphodiesterase: Hbor_20640.
* Phosphatidylglycerophosphate => Phosphatidylglycerol. Phosphatidylglycerophosphate + H2O <=> Phosphatidylglycerol + Orthophosphate (R02029, EC 3.1.3.27). Catalysed by phosphatidylglycerophosphatase A: Hbor_31930.
